Pantothenate and CoA biosynthesis - Streptomyces nojiriensis
KEGG pathway snf00770
Organism: Streptomyces nojiriensis (Prokaryotes > Bacteria > Actinomycetota > Streptomyces)
Projected from a reference pathway through KEGG orthologs, so not all of it need apply to this organism.
Only part of this genome's gene assignments is listed here.
Class: Metabolism > Metabolism of cofactors and vitamins

Pantothenate biosynthesis, valine/L-aspartate => pantothenate (module M00119, complete in this genome):
1. L-Valine <=> 3-Methyl-2-oxobutanoic acid. L-Valine + 2-Oxoglutarate <=> 3-Methyl-2-oxobutanoic acid + L-Glutamate (R01214, EC 2.6.1.42). Catalysed by branched-chain amino acid aminotransferase: dat_1 (JYK04_02207), ilvE (JYK04_05924).
2. 3-Methyl-2-oxobutanoic acid => 2-Dehydropantoate. 5,10-Methylenetetrahydrofolate + 3-Methyl-2-oxobutanoic acid + H2O <=> Tetrahydrofolate + 2-Dehydropantoate (R01226, EC 2.1.2.11). Catalysed by 3-methyl-2-oxobutanoate hydroxymethyltransferase: panB (JYK04_02952).
3. 2-Dehydropantoate <=> (R)-Pantoate. (R)-Pantoate + NADP+ <=> 2-Dehydropantoate + NADPH + H+ (R02472, EC 1.1.1.169). Catalysed by 2-dehydropantoate 2-reductase: panE (JYK04_00557), JYK04_06492.
4. New starting compound: L-Aspartate => beta-Alanine. L-Aspartate <=> beta-Alanine + CO2 (R00489, EC 4.1.1.11). Catalysed by aspartate 1-decarboxylase: panD (JYK04_07130).
5. (R)-Pantoate + beta-Alanine => Pantothenate. ATP + (R)-Pantoate + beta-Alanine <=> AMP + Diphosphate + Pantothenate (R02473, EC 6.3.2.1). Catalysed by pantoate--beta-alanine ligase: panC (JYK04_04849).

Coenzyme A biosynthesis, pantothenate => CoA (module M00120, complete in this genome):
1. Pantothenate => D-4'-Phosphopantothenate. ATP + Pantothenate <=> ADP + D-4'-Phosphopantothenate (R03018, EC 2.7.1.33). Catalysed by type I pantothenate kinase: coaA (JYK04_05135); type III pantothenate kinase: coaX (JYK04_04846).
2. D-4'-Phosphopantothenate => (R)-4'-Phosphopantothenoyl-L-cysteine. CTP + D-4'-Phosphopantothenate + L-Cysteine <=> CMP + Diphosphate + (R)-4'-Phosphopantothenoyl-L-cysteine (R04231, EC 6.3.2.5). Catalysed by phosphopantothenoylcysteine decarboxylase / phosphopantothenate---cysteine ligase: coaBC (JYK04_02134).
3. (R)-4'-Phosphopantothenoyl-L-cysteine => Pantetheine 4'-phosphate. (R)-4'-Phosphopantothenoyl-L-cysteine <=> Pantetheine 4'-phosphate + CO2 (R03269, EC 4.1.1.36). Catalysed by phosphopantothenoylcysteine decarboxylase / phosphopantothenate---cysteine ligase: coaBC.
4. Pantetheine 4'-phosphate <=> Dephospho-CoA. ATP + Pantetheine 4'-phosphate <=> Diphosphate + Dephospho-CoA (R03035, EC 2.7.7.3). Catalysed by pantetheine-phosphate adenylyltransferase: coaD (JYK04_05972).
5. Dephospho-CoA => CoA. ATP + Dephospho-CoA <=> ADP + CoA (R00130, EC 2.7.1.24). Catalysed by dephospho-CoA kinase: coaE_2 (JYK04_02625).

Further reactions:
- 3-Aminopropanal => beta-Alanine. 3-Aminopropanal + NAD+ + H2O <=> beta-Alanine + NADH + H+ (R00904, EC 1.2.1.3). Catalysed by aldehyde dehydrogenase (NAD+): ald_1 (JYK04_01550), ald_2 (JYK04_02367), geoB (JYK04_03030), yfmT (JYK04_04802), aldA (JYK04_05284).
- CoA + Apo-[acyl-carrier protein] => Acyl-carrier protein + Adenosine 3',5'-bisphosphate. CoA + Apo-[acyl-carrier protein] <=> Adenosine 3',5'-bisphosphate + Acyl-carrier protein (R01625, EC 2.7.8.7, 2.7.8.-). Catalysed by holo-[acyl-carrier protein] synthase: acpS (JYK04_05138); enterobactin synthetase component D / holo-[acyl-carrier protein] synthase: npt (JYK04_07279); 4'-phosphopantetheinyl transferase: sfp_1 (JYK04_00450), JYK04_01737, sfp_2 (JYK04_03810), sfp_3 (JYK04_04019).
- Acyl-carrier protein => Pantetheine 4'-phosphate + Apo-[acyl-carrier protein]. Acyl-carrier protein + H2O <=> Pantetheine 4'-phosphate + Apo-[acyl-carrier protein] (R01623, EC 3.1.4.14). Catalysed by [acyl-carrier-protein] phosphodiesterase: JYK04_07280.
- Pyruvate => (S)-2-Acetolactate. (S)-2-Acetolactate + CO2 <=> 2 Pyruvate (R00226, EC 2.2.1.6). Catalysed by acetolactate synthase I/II/III large subunit: ilvB (JYK04_03378), ilvB1 (JYK04_05905); acetolactate synthase I/III small subunit: ilvH (JYK04_05906).
- (S)-2-Acetolactate => (R)-2,3-Dihydroxy-3-methylbutanoate. (R)-2,3-Dihydroxy-3-methylbutanoate + NADP+ <=> (S)-2-Acetolactate + NADPH + H+ (R04439, EC 1.1.1.86). Catalysed by ketol-acid reductoisomerase: ilvC (JYK04_05907).
- (R)-2,3-Dihydroxy-3-methylbutanoate => 3-Methyl-2-oxobutanoic acid. (R)-2,3-Dihydroxy-3-methylbutanoate <=> 3-Methyl-2-oxobutanoic acid + H2O (R04441, EC 4.2.1.9). Catalysed by dihydroxy-acid dehydratase: ilvD (JYK04_04879).
- 5,6-Dihydrouracil => 3-Ureidopropionate. 5,6-Dihydrouracil + H2O <=> 3-Ureidopropionate (R02269, EC 3.5.2.2). Catalysed by dihydropyrimidinase: JYK04_06716.
- 3-Ureidopropionate => beta-Alanine. 3-Ureidopropionate + H2O <=> beta-Alanine + CO2 + Ammonia (R00905, EC 3.5.1.6). Catalysed by beta-ureidopropionase: JYK04_06714; beta-ureidopropionase / N-carbamoyl-L-amino-acid hydrolase: amaB (JYK04_03643).
- Pantetheine => Pantetheine 4'-phosphate. ATP + Pantetheine <=> ADP + Pantetheine 4'-phosphate (R02971, EC 2.7.1.33). Catalysed by type I pantothenate kinase: coaA; type III pantothenate kinase: coaX.
- N-((R)-Pantothenoyl)-L-cysteine => (R)-4'-Phosphopantothenoyl-L-cysteine. ATP + N-((R)-Pantothenoyl)-L-cysteine <=> ADP + (R)-4'-Phosphopantothenoyl-L-cysteine (R04391, EC 2.7.1.33). Catalysed by type I pantothenate kinase: coaA; type III pantothenate kinase: coaX.

Modules complete in this genome:
- Valine/isoleucine biosynthesis, pyruvate => valine / 2-oxobutanoate => isoleucine (M00019)
- Pantothenate biosynthesis, valine/L-aspartate => pantothenate (M00119)
- Coenzyme A biosynthesis, pantothenate => CoA (M00120)
